A KEGG organism pathway
Organism: Pediococcus parvulus (Prokaryotes > Bacteria > Bacilli > Pediococcus)
The steps and any description are KEGG's general ones. This genome's genes are matched to them by orthology.
Only part of this genome's gene assignments is listed here.

## Reactions
* dTDP-glucose => dTDP-4-oxo-6-deoxy-D-glucose. dTDP-glucose <=> dTDP-4-oxo-6-deoxy-D-glucose + H2O (R06513, EC 4.2.1.46). Catalysed by dTDP-glucose 4,6-dehydratase: rfbB (ABUE38_03805).

Name of this pathway: Streptomycin biosynthesis - Pediococcus parvulus
KEGG pathway ppau00521
Class: Metabolism > Biosynthesis of other secondary metabolites
